MapMan bin: Nutrient uptake > nitrogen assimilation > nitrate assimilation > nitrite reductase
Species: Oryza alta
Database: MapMan bin assignment (PLAZA 5.0)
Identifier: 25.1.3.2
Parent bin: Nutrient uptake > nitrogen assimilation > nitrate assimilation

Genes assigned to this bin (2):
- GWHGAZTO072575
- GWHGAZTO020960
